Organism: Aporhodopirellula sallentina SM41. Proteins placed by automatic annotation (unreviewed entries).

Sub-pathway: 5,6,7,8-tetrahydrofolate from 7,8-dihydrofolate
Step 1 of 1: dihydrofolate reductase (EC 1.5.1.3). Genes: RSSM_02477 (M5U3W5)
  (6S)-5,6,7,8-tetrahydrofolate + NADP(+) = 7,8-dihydrofolate + NADPH + H(+) [RHEA:15009]

Not placed at a step:
Other members. Genes: RSSM_02616 (M5U3A3)

Pathway: tetrahydrofolate biosynthesis (cofactor biosynthesis) in Aporhodopirellula sallentina SM41.
